Organism: Lupinus albus
Source: MapMan bin assignment (PLAZA 5.0)

Component COP1 (1):
Lalb_Chr17g0347231

Regulator component SPA (4):
Lalb_Chr04g0254521, Lalb_Chr05g0224261, Lalb_Chr16g0390531, Lalb_Chr25g0286351

MapMan bin: External stimuli response > light > red/far red light > substrate adaptor module of CUL4-DDB1 ubiquitin ligase complex
Identifier: 26.1.1.3
Parent bin: External stimuli response > light > red/far red light
Child terms with annotated genes: External stimuli response > light > red/far red light > substrate adaptor module of CUL4-DDB1 ubiquitin ligase complex > component COP1 (1); External stimuli response > light > red/far red light > substrate adaptor module of CUL4-DDB1 ubiquitin ligase complex > regulator component SPA (4)
